Pathway: Bacterial secretion system - Candidatus Planktophila limnetica
KEGG pathway plim03070
Organism: Candidatus Planktophila limnetica (Prokaryotes > Bacteria > Actinomycetota > Planktophila)
Projected from a reference pathway through KEGG orthologs, so not all of it need apply to this organism.
Class: Environmental Information Processing > Membrane transport

Gram-negative bacteria secrete a wide range of proteins whose functions include biogenesis of organelles, such as pilli and flagella, nutrient acquisition, virulence, and efflux of drugs and other toxins. Six distinct secretion systems have been shown to mediate protein export through the inner and outer membranes of Gram-negative bacteria. These pathways are highly conserved throughout the Gram-negative bacterial species. In Gram-positive bacteria, secreted proteins are commonly translocated across the single membrane by the Sec pathway or the two-arginine (Tat) pathway.

## Genes
  PHILAsVB114_03185: preprotein translocase subunit SecD [K03072]
  PHILAsVB114_03190: preprotein translocase subunit SecF [K03074]
  PHILAsVB114_01140: preprotein translocase subunit SecE [K03073]
  PHILAsVB114_03840: preprotein translocase subunit SecG [K03075]
  PHILAsVB114_01305: preprotein translocase subunit SecY [K03076]
  PHILAsVB114_06885: YidC/Oxa1 family membrane protein insertase [K03217]
  PHILAsVB114_01890: preprotein translocase subunit SecA [K03070; EC 7.4.2.8]
  PHILAsVB114_02630: fused signal recognition particle receptor [K03110]
  PHILAsVB114_02645: signal recognition particle subunit SRP54 [K03106; EC 3.6.5.4]
  PHILAsVB114_03495: sec-independent protein translocase protein TatA [K03116]
  PHILAsVB114_03515: sec-independent protein translocase protein TatA [K03116]
  PHILAsVB114_01745: sec-independent protein translocase protein TatB [K03117]
  PHILAsVB114_03500: sec-independent protein translocase protein TatC [K03118]
  PHILAsVB114_03520: sec-independent protein translocase protein TatC [K03118]
